# DNA replication - Mucilaginibacter cryoferens
KEGG pathway muf03030
Organism: Mucilaginibacter cryoferens (Prokaryotes > Bacteria > Bacteroidota > Mucilaginibacter)
Derived from the reference map by orthology, which does not show that the pathway is active here.
Only part of this genome's gene assignments is listed here.
Class: Genetic Information Processing > Replication and repair

Genes:
dnaN (HDF20_07075): DNA polymerase III subunit beta [K02338; EC 2.7.7.7]
